Tetrahydrofolate interconversion in Phaeodactylibacter luteus

Class: One-carbon metabolism. Proteins placed by automatic annotation (unreviewed entries).

Member: glycine hydroxymethyltransferase (EC 2.1.2.1). Genes: glyA (FRY97_07180, A0A5C6RR94)
  (6R)-5,10-methylene-5,6,7,8-tetrahydrofolate + glycine + H2O = (6S)-5,6,7,8-tetrahydrofolate + L-serine [RHEA:15481]
Member: methylenetetrahydrofolate reductase (NADH) (EC 1.5.1.54); methylenetetrahydrofolate reductase [NAD(P)H] (EC 1.5.1.20). Genes: metF (FRY97_13955, A0A5C6RLI7)
  (6S)-5-methyl-5,6,7,8-tetrahydrofolate + NAD(+) = (6R)-5,10-methylene-5,6,7,8-tetrahydrofolate + NADH + H(+) [RHEA:19821]
Member: formate--tetrahydrofolate ligase (EC 6.3.4.3). Genes: fhs (FRY97_00720, A0A5C6S783)
  (6S)-5,6,7,8-tetrahydrofolate + formate + ATP = (6R)-10-formyltetrahydrofolate + ADP + phosphate [RHEA:20221]
Member: methenyltetrahydrofolate cyclohydrolase (EC 3.5.4.9); methylenetetrahydrofolate dehydrogenase (NADP(+)) (EC 1.5.1.5). Genes: folD (FRY97_15180, A0A5C6RLI8)
  (6R)-5,10-methenyltetrahydrofolate + H2O = (6R)-10-formyltetrahydrofolate + H(+) [RHEA:23700]
  (6R)-5,10-methylene-5,6,7,8-tetrahydrofolate + NADP(+) = (6R)-5,10-methenyltetrahydrofolate + NADPH [RHEA:22812]
